One subsystem of Lactobacillus hammesii DSM 16381 (Tjmoutinho/Lactobacillus), a genome-scale metabolic model of Levilactobacillus hammesii DSM 16381: 5 reactions and 5 genes.
The model file names no subsystems; reactions are grouped by the subsystem or pathway that their identifiers have in BiGG, VMH, KEGG or MetaCyc, so a group may be only a fragment of its pathway.

1. Methylthioadenosine methylthioribohydrolase, EC 3.2.2.16, 3.2.2.9
   H2O + 5-Methylthioadenosine <=> Adenine + 5-Methylthio-D-ribose  (cytosol)
   Genes: 1423753_._3_._peg_._339 and 1423753_._3_._peg_._339

2. S-Adenosyl-L-homocysteine homocysteinylribohydrolase, EC 3.2.2.9
   H2O + S-Adenosyl-homocysteine <=> Adenine + S-Ribosylhomocysteine  (cytosol)
   Genes: 1423753_._3_._peg_._339 and 1423753_._3_._peg_._339

3. ATP:L-methionine S-adenosyltransferase, EC 2.5.1.6
   H2O + ATP + L-Methionine => Phosphate + PPi + S-Adenosyl-L-methionine + H+  (cytosol)
   Genes: 1423753_._3_._peg_._2011

4. 3-Mercaptolactate:NAD+ oxidoreductase, EC 1.1.1.27
   NAD + 3-Mercaptolactate <=> NADH + H+ + Mercaptopyruvate  (cytosol)
   Genes: 1423753_._3_._peg_._2344 or 1423753_._3_._peg_._309

5. S-Adenosyl-L-homocysteine hydrolase, EC 3.3.1.1
   H2O + S-Adenosyl-homocysteine <=> Homocysteine + Adenosine  (cytosol)
   Genes: 1423753_._3_._peg_._2193

Genes: 1423753_._3_._peg_._339, 1423753_._3_._peg_._2011, 1423753_._3_._peg_._2344, 1423753_._3_._peg_._309, 1423753_._3_._peg_._2193

Subsystem: Cysteine and methionine metabolism